Clusters of the STRING functional association network
Organism: Felis catus

Glucagon-type ligand receptors: GLP2R, VIP, GHRHR, ADCYAP1R1, GLP1R, GHRH, GIP, GCGR, GPR119, FAP, GCG, GIPR, VIPR1, SCT, SCTR, VIPR2, ADCYAP1
Glucagon like hormones, and Somatotropin secreting cell development: GHRHR, ADCYAP1R1, GHRH, SCT, SCTR, ADCYAP1
Gastric inhibitory peptide signaling pathway, and GPCR, family 2, glucagon-like peptide-1/glucagon receptor: GIP, GCGR, GPR119, GCG, GIPR
Calcitonin-like ligand receptors: CALCR, RAMP2, RAMP1, LOC101095582, RAMP3, ADM, CALCRL
Processing of Intronless Pre-mRNAs: CPSF4L, SYMPK, CPSF3, NUDT21, WDR33, CPSF7, CSTF3, FIP1L1, WDR82, CSTF1, PCF11, M3XBZ4_FELCA, SSU72, CLP1, CPSF6, PAPOLA, PAPOLG, CPSF2, CPSF4, CSTF2T, CSTF2, CPSF1, PAPOLB
Corticotropin-releasing factor, and Corticotrophin-releasing factor receptor activity: CRH, CRHR1, CRHR2, UCN, UCN3
Mixed, incl. Parathyroid hormone receptor activity, and Parathyroid hormone/parathyroid hormone-related protein: PTH2, MEPE, PHEX, PTH1R, IBSP, PTHLH, PTH, SOX9, COL10A1, RUNX2, BGLAP, PTH2R
Mixed, incl. Renal vesicle induction, and Osteocalcin/matrix Gla protein: MEPE, PHEX, IBSP, SOX9, COL10A1, RUNX2, BGLAP
Processing of Intronless Pre-mRNAs: CPSF4L, SYMPK, CPSF3, WDR33, CSTF3, FIP1L1, WDR82, CSTF1, PCF11, SSU72, CLP1, CPSF2, CPSF4, CSTF2T, CSTF2, CPSF1
Parathyroid hormone receptor activity, and Parathyroid hormone/parathyroid hormone-related protein: PTH2, PTH1R, PTHLH, PTH, PTH2R
Mixed, incl. Hormone ligand-binding receptors, and Beta-adrenergic receptor activity: FSHR, LOC101093137, ADRB2, LHCGR, TSHB, ADRB3, FSHB, LHB, HTR6, CGA, TSHR, USP20, ADRB1, HTR7, HTR4, ARRB2, STAMBPL1
Hormone ligand-binding receptors, and Serotonin receptors: FSHR, LOC101093137, LHCGR, TSHB, FSHB, LHB, HTR6, CGA, TSHR, HTR7, HTR4
Pituitary gonadotropin complex, and BspA type Leucine rich repeat region (6 copies): FSHR, TSHB, FSHB, CGA, TSHR
Beta-adrenergic receptor activity, and STAMBP/STALP-like, MPN domain: ADRB2, ADRB3, USP20, ADRB1, ARRB2, STAMBPL1
mRNA cleavage and polyadenylation specificity factor complex: SYMPK, CPSF3, WDR33, FIP1L1, CPSF2, CPSF1
Mostly uncharacterized, incl. Neuropeptide FF receptor family, and Mercury ion binding: TPMT, P2RY4, PRR32, PADI2, PLSCR3, GRID1, RBM11, TMEM256, NPFFR2, MRGPRX2, RBM4, TMEM185B, KIAA0100, ANKS1B, BAG4, MCTP1, GPR150, ZNF521, LRRC20, SLC16A11, GPR135
Mixed, incl. Neuropeptide FF receptor family, and Oxytocin receptor activity: P2RY4, PRR32, PADI2, NPFFR2, MRGPRX2, TMEM185B, KIAA0100, MCTP1, GPR150, LRRC20, GPR135
Mixed, incl. Neuropeptide FF receptor family, and Oxytocin receptor activity: P2RY4, NPFFR2, MRGPRX2, TMEM185B, GPR150, LRRC20
Mixed, incl. Phosphoribosyltransferase C-terminal, and Negative regulation of lymphocyte chemotaxis: PRR32, PADI2, KIAA0100, MCTP1, GPR135
Mixed, incl. Mercury ion binding, and RBM4, RNA recognition motif 2: TPMT, PLSCR3, GRID1, RBM11, TMEM256, RBM4, ANKS1B, BAG4, ZNF521, SLC16A11
Mixed, incl. RBM4, RNA recognition motif 2, and RUNX2 regulates osteoblast differentiation: GRID1, RBM11, RBM4, ZNF521, SLC16A11
Mixed, incl. Mercury ion binding, and Ankyrin repeat and SAM domain-containing protein 1, SAM repeat 2: TPMT, PLSCR3, TMEM256, ANKS1B, BAG4
Mixed, incl. Trace amine associated receptor family, and Olfactory receptor subfamily 6C-like: ELF3, FMO3, TAAR5, LOC101096667, OR1G1, LOC101095743, OR52B6, TAAR6, LOC111560844, LOC101096479, M3WT14_FELCA, TAAR9, OR2T11, LOC101083542, M3X6C7_FELCA, TAAR2, TAAR8, TAAR1, LRRC28, TAAR4, LOC111560604, ENSFCAP00000039261, RNF187, NYX, OR6S1, ANGEL1, ENSFCAP00000060523
Mixed, incl. Trace-amine receptor activity, and Flavin monooxygenase (FMO) 3: ELF3, FMO3, TAAR5, LOC101096667, OR52B6, LOC101096479, TAAR9, OR2T11, LOC101083542, TAAR2, TAAR1, LRRC28, ENSFCAP00000039261, RNF187, NYX, ANGEL1
Mixed, incl. Pre-NOTCH Transcription and Translation, and Eukaryotic initiation factor 4E binding: ELF3, TAAR5, LRRC28, RNF187, NYX, ANGEL1
Trace-amine receptor activity, and Flavin monooxygenase (FMO) 3: FMO3, OR52B6, TAAR9, TAAR2, TAAR1, ENSFCAP00000039261
Trace amine associated receptor family, and Olfactory receptor subfamily 6C-like: TAAR6, M3X6C7_FELCA, TAAR8, LOC111560604, OR6S1
Mostly uncharacterized, incl. Free fatty acid receptors, and Epithelial sodium channel: LYPD1, ASIC4, GPR19, FFAR2, PLD5, FFAR4, GPR84, LRRC32, FBXL4, GPR75, GPR45, DAPL1, ASIC3, GPR63, GPR85, ZBTB9, GPR15, GPR180, EPB41L5, GPR22, OR51E2, FFAR1, GPR20, GPR171, VSTM5, M3XCZ6_FELCA, GPR83, GPBAR1, ASIC1, GPR142, ARHGAP25, GPR176, P2RY10, ENSFCAP00000040414, C10orf99, GPR31, STOML3, GPR27, GPR88, ASIC2, PIEZO2, KLHL32, FSIP1, GPR68, FFAR3, GPR25
Mixed, incl. Free fatty acid receptors, and Epithelial sodium channel: ASIC4, GPR19, FFAR2, FFAR4, GPR84, FBXL4, GPR75, GPR45, ASIC3, GPR63, GPR85, GPR15, GPR180, EPB41L5, GPR22, OR51E2, FFAR1, GPR20, GPR171, VSTM5, M3XCZ6_FELCA, GPBAR1, ASIC1, GPR142, GPR176, P2RY10, ENSFCAP00000040414, C10orf99, GPR31, STOML3, GPR27, GPR88, ASIC2, PIEZO2, KLHL32, FSIP1, GPR68, FFAR3, GPR25
Mostly uncharacterized, incl. Circadian behavior, and Intimal thickness related receptor, IRP: GPR19, FBXL4, GPR75, GPR45, GPR63, GPR85, GPR15, GPR180, EPB41L5, GPR20, VSTM5, GPR176, ENSFCAP00000040414, C10orf99, GPR31, GPR88, KLHL32, FSIP1, GPR68, GPR25
Mixed, incl. Circadian behavior, and Intimal thickness related receptor, IRP: GPR75, GPR45, GPR85, GPR15, GPR180, EPB41L5, GPR20, VSTM5, GPR176, ENSFCAP00000040414, C10orf99, GPR31, FSIP1, GPR68, GPR25
Mixed, incl. OGR1 sphingosylphosphorylcholine receptor, and Positive regulation of excitatory synapse assembly: GPR75, VSTM5, ENSFCAP00000040414, GPR31, GPR68
Mixed, incl. Angiotensin II receptor family, and Negative regulation of cell division: GPR45, GPR85, GPR15, GPR20, C10orf99, GPR25
Mixed, incl. Leucine-rich repeat - CC (cysteine-containing) subfamily, and Motor learning: GPR19, FBXL4, GPR63, GPR88, KLHL32
Mixed, incl. G protein-coupled receptor 40-related receptor, and Epithelial sodium channel: ASIC4, FFAR2, FFAR4, GPR84, ASIC3, GPR22, OR51E2, FFAR1, GPR171, M3XCZ6_FELCA, GPBAR1, ASIC1, GPR142, P2RY10, STOML3, GPR27, ASIC2, PIEZO2, FFAR3
Mixed, incl. G protein-coupled receptor 40-related receptor, and Cellular response to bile acid: FFAR2, FFAR4, GPR84, OR51E2, FFAR1, M3XCZ6_FELCA, GPBAR1, GPR142, GPR27, FFAR3
G protein-coupled receptor 40-related receptor, and Urotensin II receptor activity: FFAR2, FFAR4, GPR84, FFAR1, FFAR3
Mixed, incl. Cleavage stimulation factor subunit 2, hinge domain, and Suppressor of forked: CSTF3, CSTF1, PCF11, CLP1, CSTF2T, CSTF2
Mixed, incl. Cellular response to bile acid, and G protein-coupled receptor 40-related receptor: OR51E2, M3XCZ6_FELCA, GPBAR1, GPR142, GPR27
Amiloride-sensitive sodium channel, and Piezo family: ASIC4, ASIC3, ASIC1, STOML3, PIEZO2
